DUMP biosynthesis in Brumimicrobium oceani

Class: Pyrimidine metabolism. Proteins placed by automatic annotation (unreviewed entries).

Sub-pathway: dUMP from dCTP (dUTP route)
Step 2 of 2: dUTP diphosphatase (EC 3.6.1.23). Genes: dut (DIT68_10360, A0A2U2XC55)
  dUTP + H2O = dUMP + diphosphate + H(+) [RHEA:10248]
